Carbon fixation pathways in prokaryotes - Thiomicrospira cyclica
KEGG pathway tcy00720
Organism: Thiomicrospira cyclica (Prokaryotes > Bacteria > other Gammaproteobacteria > Thiomicrospira)
Derived from the reference map by orthology, which does not show that the pathway is active here.
Class: Metabolism > Energy metabolism

Reductive citrate cycle (Arnon-Buchanan cycle) (module M00173, partly present)
Step 1: Acetyl-CoA => Pyruvate. Reaction R01196 or R10866. No gene is listed for this step.
Step 2: Pyruvate => Phosphoenolpyruvate. ATP + Pyruvate + H2O <=> AMP + Phosphoenolpyruvate + Orthophosphate (R00199, EC 2.7.9.2). Catalysed by pyruvate, water dikinase: Thicy_1283.
Step 3: Phosphoenolpyruvate => Oxaloacetate. Orthophosphate + Oxaloacetate <=> H2O + Phosphoenolpyruvate + CO2 (R00345, EC 4.1.1.31). Catalysed by phosphoenolpyruvate carboxylase: Thicy_1240.
Step 4: Oxaloacetate => (S)-Malate. Reaction R00342. No gene is listed for this step.
Step 5: (S)-Malate <=> Fumarate. (S)-Malate <=> Fumarate + H2O (R01082, EC 4.2.1.2). Catalysed by fumarate hydratase, class II: Thicy_1047.
Step 6: Fumarate <=> Succinate. Quinone + Succinate <=> Hydroquinone + Fumarate (R02164, EC 1.3.5.1). Catalysed by succinate dehydrogenase flavoprotein subunit: Thicy_0877; succinate dehydrogenase iron-sulfur subunit: Thicy_0878; succinate dehydrogenase cytochrome b subunit: Thicy_0875; succinate dehydrogenase membrane anchor subunit: Thicy_0876.
Step 7: Succinate => Succinyl-CoA. ATP + Succinate + CoA <=> ADP + Orthophosphate + Succinyl-CoA (R00405, EC 6.2.1.5). Catalysed by succinyl-CoA synthetase alpha subunit: Thicy_1126; succinyl-CoA synthetase beta subunit: Thicy_1127.
Step 8: Succinyl-CoA => 2-Oxoglutarate. Reaction R01197. No gene is listed for this step.
Step 9: 2-Oxoglutarate => Isocitrate. Isocitrate + NADP+ <=> 2-Oxoglutarate + CO2 + NADPH + H+ (R00267, EC 1.1.1.42). Catalysed by isocitrate dehydrogenase: Thicy_0053.
Step 10: Isocitrate => cis-Aconitate. Isocitrate <=> cis-Aconitate + H2O (R01900, EC 4.2.1.3). Catalysed by aconitate hydratase 2 / 2-methylisocitrate dehydratase: Thicy_0664.
Step 11: cis-Aconitate => Citrate. Citrate <=> cis-Aconitate + H2O (R01325, EC 4.2.1.3). Catalysed by aconitate hydratase 2 / 2-methylisocitrate dehydratase: Thicy_0664.
Step 12: Citrate => (3S)-Citryl-CoA. Reaction R01322. No gene is listed for this step.
Step 13: (3S)-Citryl-CoA => Oxaloacetate + Acetyl-CoA. Reaction R00354. No gene is listed for this step.

Further reactions
* Acetyl-CoA => Malonyl-CoA. ATP + Acetyl-CoA + HCO3- <=> ADP + Orthophosphate + Malonyl-CoA (R00742, EC 6.4.1.2). Catalysed by acetyl-CoA carboxylase, biotin carboxylase subunit: Thicy_0395; acetyl-CoA carboxylase biotin carboxyl carrier protein: Thicy_0396.
* 10-Formyltetrahydrofolate => 5,10-Methenyltetrahydrofolate. 5,10-Methenyltetrahydrofolate + H2O <=> 10-Formyltetrahydrofolate + H+ (R01655, EC 3.5.4.9). Catalysed by methylenetetrahydrofolate dehydrogenase (NADP+) / methenyltetrahydrofolate cyclohydrolase: Thicy_0528.
* 5,10-Methenyltetrahydrofolate => 5,10-Methylenetetrahydrofolate. 5,10-Methylenetetrahydrofolate + NADP+ <=> 5,10-Methenyltetrahydrofolate + NADPH (R01220, EC 1.5.1.5). Catalysed by methylenetetrahydrofolate dehydrogenase (NADP+) / methenyltetrahydrofolate cyclohydrolase: Thicy_0528.
* 5,10-Methylenetetrahydrofolate => 5-Methyltetrahydrofolate. 5-Methyltetrahydrofolate + NAD+ <=> 5,10-Methylenetetrahydrofolate + NADH + H+ (R07168, EC 1.5.1.54). Catalysed by methylenetetrahydrofolate reductase (NADH): Thicy_1333.
* Acetate => Acetyl-CoA. ATP + Acetate + CoA <=> AMP + Diphosphate + Acetyl-CoA (R00235, EC 6.2.1.1). Catalysed by acetyl-CoA synthetase: Thicy_0872.

Other genes on the map
* Thicy_0707: Acetyl-coenzyme
* Thicy_0625: Acetyl-coenzyme
